Pentose and glucuronate interconversions in Clostridium cf. saccharolyticum K10
Subsystem of Path2Models BMID000000142265, a genome-scale metabolic model of Clostridium cf. saccharolyticum K10. It holds 6 reactions and 7 genes.
The model assigns no subsystems; reactions are grouped by the KEGG pathway of their KEGG reaction, so a group may be only a fragment of its pathway. Arrows are two-way because the pipeline did not curate directions.

reaction | equation | compartment | EC | gene rule | PMID
MNXR4653_i: D-Ribulose-5-phosphate 3-epimerase | D-xylulose 5-phosphate(2-) ⇌ D-ribulose 5-phosphate(2-) | intracellular | 5.1.3.1 | CLS_27040 | -
MNXR765_i: L-Arabinose aldose-ketose-isomerase | L-arabinopyranose ⇌ L-Ribulose | intracellular | 5.3.1.4 | CLS_30510 | -
MNXR4588_i: L-ribulose-5-phosphate 4-epimerase | D-xylulose 5-phosphate(2-) ⇌ L-ribulose 5-phosphate(2-) | intracellular | 5.1.3.4 | CLS_30530 | -
MNXR35620_i: ATP:D-xylulose 5-phosphotransferase | H(+) + D-xylulose 5-phosphate(2-) + ADP ⇌ ATP + D-Xylulose | intracellular | 2.7.1.17 | CLS_33540 or CLS_33550 | -
MNXR24865_i: UDP-glucose:NAD+ 6-oxidoreductase | H2O + UDP-D-glucose(2-) + 2 NAD(+) ⇌ 3 H(+) + 2 NADH(2-) + UDP-alpha-D-glucuronate(3-) | intracellular | 1.1.1.22 | CLS_25730 | -
MNXR6834_i: 2-Dehydro-3-deoxy-D-gluconate:NAD+ 5-oxidoreductase | H(+) + NADH(2-) + 3-deoxy-D-glycero-hexo-2,5-diulosonate ⇌ 2-dehydro-3-deoxy-D-gluconate + NAD(+) | intracellular | 1.1.1.125, 1.1.1.127 | CLS_12200 | -